# Brast01G169100 targets

Organism: Brachypodium stacei
Source: PlantRegMap
Method: promoter motif matches that lie in conserved elements or pass the FunTFBS conservation filter

Targets with a functional binding site (FunTFBS) (55):
Brast01G013300, Brast01G014600, Brast01G023400, Brast01G060900, Brast01G068800, Brast01G311000, Brast01G313200, Brast01G362000, Brast01G366600, Brast01G374700, Brast01G384800, Brast02G139000, Brast02G208100, Brast02G350000, Brast02G381200, Brast03G053500, Brast03G068000, Brast03G239500, Brast03G295700, Brast03G295800, Brast04G103400, Brast04G149900, Brast04G313000, Brast04G317400, Brast05G045800,
Brast05G050300, Brast05G075500, Brast05G080300, Brast05G117400, Brast05G155600, Brast05G222100, Brast06G017000, Brast06G091900, Brast06G164900, Brast06G225300, Brast07G069900, Brast07G134500, Brast07G145100, Brast07G148000, Brast07G180400, Brast07G190900, Brast08G019500, Brast08G019600, Brast08G031100, Brast08G121600, Brast08G208600, Brast08G238500, Brast08G238600, Brast09G066000, Brast09G163700,
Brast09G163800, Brast09G215800, Brast10G016400, Brast10G153700, Brast10G185000

Targets with a motif in a conserved element (219):
Brast04G303300, Brast02G083900, Brast04G094600, Brast01G076600, Brast08G230900, Brast01G334400, Brast06G003900, Brast02G379400, Brast03G232600, Brast09G113900, Brast01G015500, Brast10G152500, Brast06G095600, Brast06G167400, Brast10G096400, Brast09G059200, Brast07G123400, Brast05G220900, Brast02G033600, Brast06G047600, Brast03G269800, Brast08G206100, Brast05G062200, Brast01G149000, Brast10G052600,
Brast01G413500, Brast04G012400, Brast07G106400, Brast10G071100, Brast07G010700, Brast04G026500, Brast02G227400, Brast01G315400, Brast04G199300, Brast06G017500, Brast05G198400, Brast04G080300, Brast02G351400, Brast02G316500, Brast01G274500, Brast04G221900, Brast02G361100, Brast01G334500, Brast04G085700, Brast06G247500, Brast08G096900, Brast03G060700, Brast04G331500, Brast07G206100, Brast07G190100,
Brast04G109400, Brast02G045700, Brast02G183000, Brast06G061000, Brast01G010700, Brast03G029500, Brast03G313100, Brast03G312900, Brast02G274400, Brast05G036500, Brast10G149900, Brast07G070600, Brast08G033000, Brast07G049400, Brast01G258800, Brast08G180900, Brast09G048700, Brast07G011300, Brast02G112000, Brast02G330600, Brast08G227300, Brast08G109500, Brast04G341200, Brast01G097900, Brast10G088500,
Brast03G255300, Brast02G277300, Brast04G218600, Brast07G010800, Brast06G023100, Brast01G270000, Brast03G169500, Brast04G228400, Brast09G241600, Brast02G113500, Brast03G082900, Brast02G361000, Brast02G321300, Brast07G108900, Brast07G091700, Brast05G013700, Brast02G051300, Brast04G124500, Brast01G030400, Brast03G121400, Brast01G015200, Brast02G017400, Brast02G083500, Brast02G080200, Brast10G011400,
Brast01G075400, Brast10G093600, Brast03G175500, Brast04G269700, Brast05G215000, Brast02G101400, Brast01G337700, Brast04G192300, Brast01G383700, Brast03G060800, Brast03G153200, Brast04G150300, Brast02G244000, Brast07G006400, Brast02G250900, Brast08G049100, Brast03G249700, Brast02G131000, Brast03G091200, Brast05G064500, Brast07G206000, Brast03G018400, Brast02G223800, Brast09G110400, Brast10G005600,
Brast08G186500, Brast02G266900, Brast02G147200, Brast06G238700, Brast10G162500, Brast07G215100, Brast01G308400, Brast03G074200, Brast10G067900, Brast01G322300, Brast02G340700, Brast09G137500, Brast02G334000, Brast02G205500, Brast05G093000, Brast04G295900, Brast01G046400, Brast04G207300, Brast06G052600, Brast01G232300, Brast06G121400, Brast07G232900, Brast07G017500, Brast01G031600, Brast08G137800,
Brast08G041200, Brast03G269100, Brast10G086100, Brast04G080400, Brast01G304700, Brast03G311100, Brast06G247400, Brast02G374600, Brast01G137000, Brast06G151800, Brast02G344500, Brast10G024100, Brast01G267800, Brast02G113400, Brast02G045800, Brast07G085100, Brast04G331600, Brast03G269400, Brast09G226300, Brast06G127000, Brast10G053500, Brast04G190400, Brast03G101600, Brast03G120800, Brast07G133500,
Brast01G031700, Brast06G015100, Brast08G237900, Brast06G026100, Brast01G124600, Brast09G248000, Brast05G013800, Brast03G278700, Brast02G080100, Brast05G180900, Brast02G223700, Brast02G253200, Brast04G050100, Brast04G229900, Brast09G051200, Brast08G095700, Brast09G145400, Brast04G153500, Brast05G159900, Brast08G194000, Brast04G050000, Brast04G242600, Brast02G195900, Brast08G005100, Brast02G105800,
Brast04G174900, Brast01G394300, Brast08G194600, Brast01G075500, Brast04G213400, Brast01G160800, Brast01G411400, Brast09G119900, Brast05G194200, Brast02G252100, Brast01G394200, Brast01G359400, Brast05G136800, Brast03G307500, Brast05G127500, Brast06G064000, Brast02G157000, Brast02G147300, Brast02G317100
